Organism: Prunella himalayana. Proteins placed by automatic annotation (unreviewed entries).

Sub-pathway: FAD from FMN
Step 1 of 1: FAD synthase (EC 2.7.7.2). Genes: Flad1 (PRUHIM_R09502, A0A7K5R6T5)
  FMN + ATP + H(+) = FAD + diphosphate [RHEA:17237]

Pathway: FAD biosynthesis (cofactor biosynthesis) in Prunella himalayana.
